A KEGG organism pathway
Organism: Asterias amurensis (Northern Pacific seastar) (Eukaryotes > Animals > other Deuterostomes > Echinoderms)
Projected from a reference pathway through KEGG orthologs, so not all of it need apply to this organism.
Only part of this genome's gene assignments is listed here.

[Interactions and regulation (reference wiring, genes placed by orthology)]
* Acetylcholine activates 139939606 [CHRM1]/139947856 [CHRM2]/139944126 [CHRM5].
* L-Adrenaline/L-Noradrenaline activates 139939294 [ADRA1A] group (139939294 [ADRA1A], 139943386 [ADRA1A], 139942253 [ADRA1D], 139933979 [ADRA2A], 139945364 [ADRA2A], 139940940 [ADRA2B], 139947624 [ADRB1], 139945539 [ADRB2], 139947511 [ADRB2], 139949314 [ADRB3]).
* Dopamine activates 139934126 [DRD2] group (139934126 [DRD2], 139940816 [DRD2], 139945805 [DRD2], 139947419 [DRD2], 139949186 [DRD2], 139949634 [DRD2], 139950583 [DRD2], 139950748 [DRD2], 139940752 [DRD3], 139948412 [DRD3], 139941018 [DRD4], 139944105 [DRD5], 139941016 [DRD1N], 139941044 [DRD1N]).
* Calcitonin activates 139948787 [CALCR].
* 139948707 [LYPD6]/139943162 [LYNX1] activates 139939037 [CHRNA2]/139938496 [CHRNA3]/139939572 [CHRNA6].
* N-Acetylaspartylglutamate activates 139939468 [GRIN1]/139946475 [GRIN3A].
* 4-Aminobutanoate activates 139936277 [GABRA].
* Acetylcholine activates 139939037 [CHRNA2]/139938496 [CHRNA3]/139939572 [CHRNA6].
* Serotonin activates 139938127 [HTR1] group (139938127 [HTR1], 139945366 [HTR1], 139949879 [HTR1], 139953986 [HTR1], 139948890 [HTR2], 139936582 [HTR4], 139935671 [HTR6], 139940655 [HTR7]).
* Histamine activates 139940761 [HRH2]/139952072 [HRH2]/139933992 [HRH3].
* ATP/UTP/ADP activates 139938495 [P2RX4].
* L-Glutamate activates 139941956 [GRIA1] group (139941956 [GRIA1], 139936009 [GRIA2], 139935981 [GRIA4], 139939468 [GRIN1], 139946475 [GRIN3A]).
* L-Aspartate activates 139941956 [GRIA1] group.
* L-Cysteate activates 139941956 [GRIA1] group.
* L-Homocysteic acid activates 139941956 [GRIA1] group.
* Melatonin activates 139943998 [MTNR1B].
* 1-Acyl-sn-glycerol 3-phosphate activates 139943462 [LPAR4].
* Glycine activates 139937262 [GLRA1]/139937330 [GLRA3].
* beta-Alanine activates 139937262 [GLRA1]/139937330 [GLRA3].
* Taurine activates 139937262 [GLRA1]/139937330 [GLRA3].
* Bombesin activates 139942019 [BRS3]/139949775 [BRS3]/139950076 [BRS3].
* Morphine activates 139951831 [OPRM1].
* Endomorphin-1/Endomorphin-2 activates 139951831 [OPRM1].
* Prostaglandin E2 activates 139940113 [PTGER4].
* Porphyrin activates 139939613 [TSPO].
* 139941250 [INSL5] activates 139936328 [RXFP1].
* L-Glutamate/L-Aspartate/L-Cysteate activates 139946997 [GRM1] group (139946997 [GRM1], 139950852 [GRM2], 139954328 [GRM2], 139951021 [GRM3], 139941794 [GRM4], 139946733 [GRM5], 139933929 [GRM8], 139941812 [GRM8], 139950362 [GRM8]).
* Triiodothyronine/Thyroxine activates 139940081 [THRA].
* Adenosine activates 139939590 [ADORA2A] group (139939590 [ADORA2A], 139950920 [ADORA2A], 139938247 [ADORA2B], 139939353 [ADORA2B], 139950133 [ADORA2B], 139940070 [ADORA3]).
* ATP/UTP/ADP activates 139943462 [LPAR4].
* 4-Aminobutanoate activates 139936123 [GABBR] group (139936123 [GABBR], 139937356 [GABBR], 139937756 [GABBR], 139939650 [GABBR], 139941823 [GABBR], 139941824 [GABBR], 139941833 [GABBR], 139941922 [GABBR], 139942132 [GABBR], 139944113 [GABBR], 139946214 [GABBR], 139949436 [GABBR], 139949438 [GABBR], 139949774 [GABBR], 139949783 [GABBR], 139949922 [GABBR], 139950092 [GABBR], 139951730 [GABBR], 139953344 [GABBR], 139953384 [GABBR]).
* Progesterone activates 139936672 [PGRMC1_2].
* Progesterone activates 139936672 [PGRMC1_2].

[Genes]
* 139952472: plasminogen [K01315; EC 3.4.21.7]
* 139939606: muscarinic acetylcholine receptor M1 [K04129]
* 139947856: muscarinic acetylcholine receptor M2 [K04130]
* 139944126: muscarinic acetylcholine receptor M5 [K04133]
* 139939294: alpha-1A adrenergic receptor-like [K04135]
* 139943386: alpha-1A adrenergic receptor-like [K04135]
* 139942253: alpha-1B adrenergic receptor-like [K04137]
* 139933979: alpha-2A adrenergic receptor-like [K04138]
* 139945364: uncharacterized protein [K04138]
* 139940940: alpha-2A adrenergic receptor-like [K04139]
* 139947624: histamine H2 receptor-like [K04141]
* 139945539: beta-1 adrenergic receptor-like [K04142]
* 139947511: beta-1 adrenergic receptor-like [K04142]
* 139949314: melatonin receptor type 1A-like [K04143]
* 139934126: uncharacterized protein [K04145]
* 139940816: alpha-2Db adrenergic receptor-like [K04145]
* 139945805: type-1 angiotensin II receptor A-like isoform X1 [K04145]
* 139947419: D(2) dopamine receptor A-like [K04145]
* 139949186: D(2) dopamine receptor-like [K04145]
* 139949634: D(2) dopamine receptor A-like [K04145]
* 139950583: D(2) dopamine receptor A-like [K04145]
* 139950748: D(2) dopamine receptor A-like [K04145]
* 139940752: D(3) dopamine receptor-like [K04146]
* 139948412: uncharacterized protein [K04146]
* 139941018: probable G-protein coupled receptor No18 [K04147]
* 139941016: dopamine receptor D1-like [K04148]
* 139941044: dopamine receptor D1-like [K04148]
* 139940761: histamine H2 receptor-like [K04150]
* 139952072: histamine H2 receptor-like [K04150]
* 139933992: muscarinic acetylcholine receptor M4-like [K04151]
* 139938127: 5-hydroxytryptamine receptor 1A-like [K04153]
* 139945366: alpha-2Db adrenergic receptor-like [K04153]
* 139949879: uncharacterized protein [K04153]
* 139953986: uncharacterized protein [K04153]
* 139948890: melatonin receptor type 1B-B-like [K04157]
* 139936582: 5-hydroxytryptamine receptor 4-like [K04160]
* 139935671: 5-hydroxytryptamine receptor 6 [K04162]
* 139940655: 5-hydroxytryptamine receptor 7 [K04163]
* 139942019: neuromedin-B receptor-like [K04170]
* 139949775: gastrin-releasing peptide receptor-like [K04170]
* 139950076: bombesin receptor subtype-3-like [K04170]
* 139946094: galanin receptor 2a-like [K04194]
* 139951112: cholecystokinin receptor-like [K04194]
* 139953985: cholecystokinin receptor type A-like [K04194]
* 139952763: neuropeptide Y receptor type 1 [K04204]
* 139951831: mu-type opioid receptor [K04215]
* 139942323: somatostatin receptor 1 [K04217]
* 139942131: somatostatin receptor type 2-like [K04218]
* 139941893: somatostatin receptor type 2-like [K04220]
* 139945018: allatostatin-A receptor-like isoform X1 [K04220]
* 139949750: somatostatin receptor type 4-like [K04221]
* 139953278: tachykinin-like peptides receptor 86C [K04224]
* 139939952: arginine vasopressin receptor 1A [K04226]
* 139937298: galanin receptor type 1-like [K04230]
* 139937303: galanin receptor 2b-like [K04230]
* 139953383: QRFP-like peptide receptor [K04230]
* 139954014: galanin receptor type 1-like [K04230]
* 139937312: galanin receptor 2b-like [K04231]
* 139937347: galanin receptor 2b-like [K04232]
* 139949897: neuropeptide FF receptor 1 [K04240]
* 139947633: thyrotropin receptor [K04249]
* 139940113: prostaglandin E receptor 4 [K04261]
* 139939590: adenosine receptor A1-like [K04266]
* 139950920: adenosine receptor A2a-like [K04266]
* 139938247: galanin receptor type 2-like [K04267]
* 139939353: adenosine receptor A2b-like [K04267]
* 139950133: somatostatin receptor type 2-like [K04267]
* 139940070: adenosine receptor A3 [K04268]
* 139943462: lysophosphatidic acid receptor 4 [K04275]
* 139936317: thyrotropin-releasing hormone receptor-like [K04282]
* 139936494: thyrotropin-releasing hormone receptor-like [K04282]
* 139943467: allatostatin-A receptor-like [K04282]
* 139952461: thyrotropin-releasing hormone receptor-like [K04282]
* 139943998: melatonin receptor type 1B [K04286]
* 139936328: relaxin family peptide receptor 1 [K04306]
* 139948787: PDF receptor-like isoform X1 [K04576]
* 139948997: corticotropin releasing hormone receptor 1 [K04578]
* 139949281: parathyroid hormone receptor 1 [K04585]
* 139941224: vasoactive intestinal peptide receptor 1 [K04589]
* 139946997: metabotropic glutamate receptor 1 [K04603]
* 139946733: metabotropic glutamate receptor 5 [K04604]
* 139950852: metabotropic glutamate receptor 3-like [K04605]
* 139954328: metabotropic glutamate receptor 3-like isoform X1 [K04605]
* 139951021: metabotropic glutamate receptor 5-like [K04606]
* 139941794: metabotropic glutamate receptor 4 [K04607]
* 139933929: metabotropic glutamate receptor 4-like isoform X1 [K04610]
* 139941812: metabotropic glutamate receptor 8-like [K04610]
* 139950362: metabotropic glutamate receptor 4-like [K04610]
* 139936123: gamma-aminobutyric acid type B receptor subunit 2-like [K04615]
* 139937356: gamma-aminobutyric acid type B receptor subunit 2-like [K04615]
* 139937756: gamma-aminobutyric acid type B receptor subunit 2-like [K04615]
* 139939650: gamma-aminobutyric acid type B receptor subunit 1-like [K04615]
* 139941823: gamma-aminobutyric acid type B receptor subunit 2-like [K04615]
* 139941824: gamma-aminobutyric acid type B receptor subunit 2-like [K04615]
* 139941833: gamma-aminobutyric acid type B receptor subunit 2-like [K04615]
* 139941922: gamma-aminobutyric acid type B receptor subunit 2-like [K04615]
* 139942132: gamma-aminobutyric acid type B receptor subunit 2-like [K04615]
* 139944113: gamma-aminobutyric acid type B receptor subunit 2-like isoform X1 [K04615]
* 139946214: gamma-aminobutyric acid type B receptor subunit 1-like [K04615]
* 139949436: gamma-aminobutyric acid type B receptor subunit 1-like [K04615]
* 139949438: gamma-aminobutyric acid type B receptor subunit 1-like isoform X1 [K04615]
* 139949774: gamma-aminobutyric acid type B receptor subunit 1-like [K04615]
* 139949783: gamma-aminobutyric acid type B receptor subunit 1-like isoform X1 [K04615]
* 139949922: gamma-aminobutyric acid type B receptor subunit 2-like [K04615]
* 139950092: gamma-aminobutyric acid type B receptor subunit 1-like [K04615]
* 139951730: gamma-aminobutyric acid type B receptor subunit 2-like isoform X1 [K04615]
* 139953344: gamma-aminobutyric acid type B receptor subunit 2-like [K04615]
* 139953384: gamma-aminobutyric acid type B receptor subunit 2-like [K04615]
* 139939037: nicotinic acetylcholine receptor alpha-2 [K04804]
* 139938496: neuronal acetylcholine receptor subunit alpha-3-like [K04805]
* 139939572: nicotinic acetylcholine receptor alpha-6 [K04808]
* 139936277: gamma-aminobutyric acid receptor subunit alpha [K05175]
* 139937262: glycine receptor alpha-1 [K05193]
* 139937330: glycine receptor alpha-3 [K05195]
* 139941956: glutamate receptor 1-like [K05197]
* 139936009: glutamate receptor 2 [K05198]
* 139935981: glutamate receptor 4 [K05200]
* 139939468: glutamate receptor ionotropic, NMDA 1 [K05208]
* 139946475: glutamate receptor ionotropic, NMDA 3A [K05213]
* 139938495: P2X purinoceptor 4-like [K05218]
* 139940081: thyroid hormone receptor alpha [K05547]
* 139939613: translocator protein [K05770]
* 139944105: dopamine receptor D5 [K05840]
* 139941481: kiSS-1 receptor-like [K08374]
* 139941817: somatostatin receptor type 5-like [K08374]
* 139939875: neuropeptide S receptor [K08376]
* 139936672: membrane-associated progesterone receptor component [K17278]
* 139941250: insulin-like 5 [K22001]
* 139948707: Ly-6/uPAR domain-containing protein 6 [K25367]
* 139943162: Ly-6/neurotoxin-like protein 1 [K25369]

This pathway is Neuroactive ligand-receptor interaction - Asterias amurensis (Northern Pacific seastar).
KEGG pathway aamu04080
Class: Environmental Information Processing > Signaling molecules and interaction
